Solute transport > carrier-mediated transport > DMT superfamily > NST-TPT group > nucleotide sugar transporter (UAfT)
Solanum lycopersicum, MapMan bin assignment (PLAZA 5.0)

Identifier: 24.2.1.1.10
Parent bin: Solute transport > carrier-mediated transport > DMT superfamily > NST-TPT group

Genes assigned to this bin (7):
LOC101248984 LOC101250185 LOC101256130 LOC101259272 LOC101259695 LOC101262284 LOC101268700
